Pathway: Propanoate metabolism - Citrus x clementina (clementine)
KEGG pathway cic00640
Organism: Citrus x clementina (clementine) (Eukaryotes > Plants > Eudicots > Rue family)
Derived from the reference map by orthology, which does not show that the pathway is active here.
Class: Metabolism > Carbohydrate metabolism

Malonate semialdehyde pathway, propanoyl-CoA => acetyl-CoA (module M00013, partly present)
1. Propanoyl-CoA <=> Propenoyl-CoA. Propanoyl-CoA + Oxygen <=> Propenoyl-CoA + Hydrogen peroxide (R12356, EC 1.3.3.6). Catalysed by acyl-CoA oxidase: CICLE_v100119342m, CICLE_v10013381mg, CICLE_v10013617mg, CICLE_v10014502mg, CICLE_v10019196mg, CICLE_v10025052mg.
2. Propenoyl-CoA <=> 3-Hydroxypropionyl-CoA. 3-Hydroxypropionyl-CoA <=> Propenoyl-CoA + H2O (R03045, EC 4.2.1.17). Catalysed by enoyl-CoA hydratase: CICLE_v10005645mg.
3. 3-Hydroxypropionyl-CoA => 3-Hydroxypropanoate. 3-Hydroxypropanoate + CoA <=> 3-Hydroxypropionyl-CoA + H2O (R03158, EC 3.1.2.4). Catalysed by 3-hydroxyisobutyryl-CoA hydrolase: CICLE_v10008327mg, CICLE_v10008491mg, CICLE_v10020245mg, CICLE_v10020604mg, CICLE_v10020614mg, CICLE_v10023636mg, CICLE_v10032134mg.
4. 3-Hydroxypropanoate <=> 3-Oxopropanoate. 3-Hydroxypropanoate + NAD+ <=> 3-Oxopropanoate + NADH + H+ (R01608, EC 1.1.1.59). Catalysed by 3-hydroxyisobutyrate/3-hydroxypropionate dehydrogenase: CICLE_v10015754mg.
5. 3-Oxopropanoate => Acetyl-CoA. 3-Oxopropanoate + CoA + NAD+ <=> Acetyl-CoA + CO2 + NADH + H+ (R00705, EC 1.2.1.18, 1.2.1.27). Catalysed by malonate-semialdehyde dehydrogenase (acetylating) / methylmalonate-semialdehyde dehydrogenase: CICLE_v10024788mg, CICLE_v10028171mg, CICLE_v10030282mg. Alternatively: 3-Oxopropanoate + CoA + NADP+ <=> Acetyl-CoA + CO2 + NADPH + H+ (R00706, EC 1.2.1.18). Catalysed by malonate-semialdehyde dehydrogenase (acetylating) / methylmalonate-semialdehyde dehydrogenase: CICLE_v10024788mg, CICLE_v10028171mg, CICLE_v10030282mg.

Further reactions
* (2S,3R)-3-Hydroxybutane-1,2,3-tricarboxylate <=> Succinate. (2S,3R)-3-Hydroxybutane-1,2,3-tricarboxylate <=> Pyruvate + Succinate (R00409, EC 4.1.3.30). Catalysed by isocitrate/methylisocitrate lyase: CICLE_v10014655mg.
* Propanoyl-CoA <=> Propionyladenylate. Propionyladenylate + CoA <=> AMP + Propanoyl-CoA (R00926, EC 6.2.1.1). Catalysed by acetyl-CoA synthetase: CICLE_v10014353mg.
* Propionyladenylate <=> Propanoate. ATP + Propanoate <=> Diphosphate + Propionyladenylate (R01354, EC 6.2.1.1). Catalysed by acetyl-CoA synthetase: CICLE_v10014353mg.
* Thiamin diphosphate + 2-Oxobutanoate => 2-(alpha-Hydroxypropyl)thiamine diphosphate. 2-Oxobutanoate + Thiamin diphosphate <=> 2-(alpha-Hydroxypropyl)thiamine diphosphate + CO2 (R10996, EC 1.2.4.4). Catalysed by 2-oxoisovalerate dehydrogenase E1 component subunit alpha: CICLE_v10000963mg, CICLE_v10001030mg; 2-oxoisovalerate dehydrogenase E1 component subunit beta: CICLE_v10015660mg.
* 2-(alpha-Hydroxypropyl)thiamine diphosphate + Enzyme N6-(lipoyl)lysine <=> Enzyme N6-(S-propyldihydrolipoyl)lysine + Thiamin diphosphate (R10997, EC 1.2.4.4). Catalysed by 2-oxoisovalerate dehydrogenase E1 component subunit alpha: CICLE_v10000963mg, CICLE_v10001030mg; 2-oxoisovalerate dehydrogenase E1 component subunit beta: CICLE_v10015660mg.
* Enzyme N6-(S-propyldihydrolipoyl)lysine => Enzyme N6-(dihydrolipoyl)lysine + Propanoyl-CoA. Propanoyl-CoA + Enzyme N6-(dihydrolipoyl)lysine <=> CoA + Enzyme N6-(S-propyldihydrolipoyl)lysine (R10998, EC 2.3.1.168). Catalysed by 2-oxoisovalerate dehydrogenase E2 component (dihydrolipoyl transacylase): CICLE_v10004761mg.
* Enzyme N6-(dihydrolipoyl)lysine => Enzyme N6-(lipoyl)lysine. Enzyme N6-(dihydrolipoyl)lysine + NAD+ <=> Enzyme N6-(lipoyl)lysine + NADH + H+ (R07618, EC 1.8.1.4). Catalysed by dihydrolipoyl dehydrogenase: CICLE_v10004547mg, CICLE_v10004793mg.
* Acetyl-CoA => Malonyl-CoA. ATP + Acetyl-CoA + HCO3- <=> ADP + Orthophosphate + Malonyl-CoA (R00742, EC 6.4.1.2). Catalysed by acetyl-CoA carboxylase, biotin carboxylase subunit: CICLE_v10007954mg; acetyl-CoA carboxylase carboxyl transferase subunit alpha: CICLE_v100111191m, CICLE_v10023957mg; acetyl-CoA carboxylase biotin carboxyl carrier protein: CICLE_v10012287mg, CICLE_v10012388mg; acetyl-CoA carboxylase / biotin carboxylase 1: CICLE_v10000007mg.
* Malonyl-CoA => Acetyl-CoA. Malonyl-CoA <=> Acetyl-CoA + CO2 (R00233, EC 4.1.1.9). Catalysed by malonyl-CoA decarboxylase: CICLE_v10015047mg.
* (S)-Methylmalonate semialdehyde => Propanoyl-CoA. (S)-Methylmalonate semialdehyde + CoA + NAD+ <=> Propanoyl-CoA + CO2 + NADH + H+ (R00935, EC 1.2.1.27). Catalysed by malonate-semialdehyde dehydrogenase (acetylating) / methylmalonate-semialdehyde dehydrogenase: CICLE_v10024788mg, CICLE_v10028171mg, CICLE_v10030282mg.
* Succinate <=> Succinyl-CoA. GTP + Succinate + CoA <=> GDP + Orthophosphate + Succinyl-CoA (R00432, EC 6.2.1.4). Catalysed by succinyl-CoA synthetase alpha subunit: CICLE_v10020931mg, CICLE_v10032075mg; succinyl-CoA synthetase beta subunit: CICLE_v10020300mg.
* 2-Hydroxybutanoic acid <=> 2-Oxobutanoate. 2-Hydroxybutanoic acid + NAD+ <=> 2-Oxobutanoate + NADH + H+ (R01000, EC 1.1.1.27). Catalysed by L-lactate dehydrogenase: CICLE_v10020910mg.

Compounds on the reference map, across all species
Acetyl-CoA; Oxaloacetate; Succinate; Thiamin diphosphate; Malonyl-CoA; Succinyl-CoA; beta-Alanine; Propanoyl-CoA; 2-Oxobutanoate; Glycerone phosphate; Propanoate; (S)-Lactate; 3-Oxopropanoate; (S)-Lactaldehyde; Propanal; Acrylic acid; Methylglyoxal; Propane-1,2-diol; (S)-Methylmalonyl-CoA; Propynoate; Lactoyl-CoA; Propenoyl-CoA; 3-Hydroxypropanoate; (R)-Methylmalonyl-CoA; Methylmalonate; 2-Methylcitrate; beta-Alanyl-CoA; Propanoyl phosphate; (Z)-But-2-ene-1,2,3-tricarboxylate; (2S,3R)-3-Hydroxybutane-1,2,3-tricarboxylate; Hydroxyacetone; 3-Hydroxypropionyl-CoA; Propane-1-ol; Propionyladenylate; 2-Hydroxybutanoic acid; 3-Oxopropionyl-CoA; (S)-Methylmalonate semialdehyde; Enzyme N6-(lipoyl)lysine; Enzyme N6-(dihydrolipoyl)lysine; 2-(alpha-Hydroxypropyl)thiamine diphosphate; Enzyme N6-(S-propyldihydrolipoyl)lysine; 2-Methyl-trans-aconitate

Related pathways
* Glycolysis / Gluconeogenesis; Citrate cycle (TCA cycle); Glycine, serine and threonine metabolism; Cysteine and methionine metabolism; Valine, leucine and isoleucine degradation; beta-Alanine metabolism; Pyruvate metabolism; C5-Branched dibasic acid metabolism; Pantothenate and CoA biosynthesis
